Polypeptide chain elongation in Aeromonas lusitana

Class: Protein biosynthesis. Proteins placed by automatic annotation (unreviewed entries).

Other members. Genes: efp (CUC44_18205, A0A2M8H5I0)
